MapMan bin: Nucleotide metabolism > pyrimidines > salvage pathway > uracil phosphoribosyltransferase (UPP)
Species: Olea europaea
Database: MapMan bin assignment (PLAZA 5.0)
Identifier: 6.2.2.2
Parent bin: Nucleotide metabolism > pyrimidines > salvage pathway

Genes assigned to this bin (1):
- Oeu001404.1
